Glycolysis in Aliirhizobium smilacinae

Class: Carbohydrate degradation. Proteins placed by automatic annotation (unreviewed entries).

Sub-pathway: D-glyceraldehyde 3-phosphate and glycerone phosphate from D-glucose
Step 2 of 4: glucose-6-phosphate isomerase (EC 5.3.1.9). Genes: pgi (FHP24_08655, A0A5C4XRN9)
  alpha-D-glucose 6-phosphate = beta-D-fructose 6-phosphate [RHEA:11816]
Step 3 of 4: diphosphate--fructose-6-phosphate 1-phosphotransferase (EC 2.7.1.90). Genes: pfp (FHP24_19515, A0A5C4XHA6)
  beta-D-fructose 6-phosphate + diphosphate = beta-D-fructose 1,6-bisphosphate + phosphate + H(+) [RHEA:13613]
Step 4 of 4: fructose-bisphosphate aldolase (EC 4.1.2.13). Genes: FHP24_15665 (A0A5C4XH48)
  beta-D-fructose 1,6-bisphosphate = D-glyceraldehyde 3-phosphate + dihydroxyacetone phosphate [RHEA:14729]

Sub-pathway: D-glyceraldehyde 3-phosphate from glycerone phosphate
Step 1 of 1: triose-phosphate isomerase (EC 5.3.1.1). Genes: tpiA (FHP24_18485, A0A5C4XF81), tpiA (FHP24_11765, A0A5C4XJ86)
  D-glyceraldehyde 3-phosphate = dihydroxyacetone phosphate [RHEA:18585]

Sub-pathway: pyruvate from D-glyceraldehyde 3-phosphate
Step 2 of 5: phosphoglycerate kinase (EC 2.7.2.3). Genes: pgk (FHP24_15670, A0A5C4XGL9)
  (2R)-3-phosphoglycerate + ATP = (2R)-3-phospho-glyceroyl phosphate + ADP [RHEA:14801]
Step 3 of 5: phosphoglycerate mutase (2,3-diphosphoglycerate-dependent) (EC 5.4.2.11); phosphoglycerate mutase (2,3-diphosphoglycerate-independent) (EC 5.4.2.12). Genes: gpmA (FHP24_10075, A0A5C4XV20)
  (2R)-2-phosphoglycerate = (2R)-3-phosphoglycerate [RHEA:15901]
Step 4 of 5: phosphopyruvate hydratase (EC 4.2.1.11). Genes: eno (FHP24_18975, A0A5C4XHW8)
  (2R)-2-phosphoglycerate = phosphoenolpyruvate + H2O [RHEA:10164]
Step 5 of 5: pyruvate kinase (EC 2.7.1.40). Genes: pyk (FHP24_15540, A0A5C4XH94)
  pyruvate + ATP = phosphoenolpyruvate + ADP + H(+) [RHEA:18157]
